YL32 (AGStecher/OMM12-Resource): guanosine nucleotides degradation II
Organism: Enterocloster clostridioformis
30 reactions and 11 genes.

1. Adenosine 5'-monophosphate phosphohydrolase (rxn00132_c0), EC 3.1.3.5
   H2O + AMP -> Phosphate + Adenosine  (cytosol)
   Genes: QQR00156_1
   KEGG R00183; MetaNetX MNXR102037

2. Adenosine ribohydrolase (rxn00927_c0), EC 3.2.2.1
   H2O + Adenosine -> Adenine + D-Ribose  (cytosol)
   Genes: QQQ99075_1
   KEGG R01245; MetaNetX MNXR95459

3. Xanthosine ribohydrolase (rxn01545_c0), EC 3.2.2.1
   H2O + Xanthosine <-> D-Ribose + XAN  (cytosol)
   Genes: QQQ99075_1
   KEGG R02143; MetaNetX MNXR105245

4. N-D-ribosylpurine ribohydrolase (rxn01683_c0), EC 3.2.2.1
   H2O + Nebularine <-> D-Ribose + Purine  (cytosol)
   Genes: QQQ99075_1
   KEGG R02341; MetaNetX MNXR107451

5. N-D-ribosylpurine ribohydrolase (rxn15319_c0), EC 3.2.2.1
   H2O + Nebularine <-> Purine + beta-D-Ribofuranose  (cytosol)
   Genes: QQQ99075_1

6. Adenosine ribohydrolase (rxn15162_c0), EC 3.2.2.1
   H2O + Adenosine <-> Adenine + beta-D-Ribofuranose  (cytosol)
   Genes: QQQ99075_1

7. Guanosine ribohydrolase (rxn15229_c0), EC 3.2.2.1
   H2O + Guanosine <-> Guanine + beta-D-Ribofuranose  (cytosol)
   Genes: QQQ99075_1

8. Guanine aminohydrolase (rxn01225_c0), EC 3.5.4.3
   H2O + H+ + Guanine -> NH3 + XAN  (cytosol)
   Genes: QQQ99314_1
   KEGG R01676; MetaNetX MNXR100464

9. hypoxanthine:NAD+ oxidoreductase (rxn01297_c0), EC 1.17.1.4, 1.1.1.204
   H2O + NAD + HYXN <-> H+ + NADH + XAN  (cytosol)
   Genes: (QQQ99316_1 or QQQ99496_1 or QQQ99824_1 or QQR01569_1 or QQR02500_1) and (QQQ99317_1 or QQQ99823_1 or QQR03244_1)
   KEGG R01768; MetaNetX MNXR100747

10. xanthine:NAD+ oxidoreductase (rxn01522_c0), EC 1.17.1.4, 1.1.1.204
   H2O + NAD + XAN <-> H+ + NADH + Urate  (cytosol)
   Genes: (QQQ99316_1 or QQQ99496_1 or QQQ99824_1 or QQR01569_1 or QQR02500_1) and (QQQ99317_1 or QQQ99823_1 or QQR03244_1)
   KEGG R02103; MetaNetX MNXR105225

11. Xanthosine ribohydrolase (rxn15307_c0), EC 3.2.2.1
   H2O + Xanthosine <-> XAN + beta-D-Ribofuranose  (cytosol)
   Genes: QQQ99075_1

12. Inosine ribohydrolase (rxn15248_c0), EC 3.2.2.1
   H2O + Inosine <-> HYXN + beta-D-Ribofuranose  (cytosol)

13. Cytidine-5'-monophosphate phosphohydrolase (rxn00363_c0), EC 3.1.3.5
   H2O + CMP -> Phosphate + Cytidine  (cytosol)
   Genes: QQR00156_1
   KEGG R00511; MetaNetX MNXR102034

14. Uridine 5'-monophosphate phosphohydrolase (rxn00708_c0), EC 3.1.3.5
   H2O + UMP -> Phosphate + Uridine  (cytosol)
   Genes: QQR00156_1
   KEGG R00963; MetaNetX MNXR102032

15. Inosine 5'-monophosphate phosphohydrolase (rxn00831_c0), EC 3.1.3.5
   H2O + IMP -> Phosphate + Inosine  (cytosol)
   Genes: QQR00156_1
   KEGG R01126; MetaNetX MNXR102030

16. Inosine ribohydrolase (rxn01299_c0), EC 3.2.2.1
   H2O + Inosine -> D-Ribose + HYXN  (cytosol)
   KEGG R01770; MetaNetX MNXR100844

17. Guanosine 5'-monophosphate phosphohydrolase (rxn00913_c0), EC 3.1.3.5
   H2O + GMP -> Phosphate + Guanosine  (cytosol)
   Genes: QQR00156_1
   KEGG R01227; MetaNetX MNXR100381

18. Guanosine ribohydrolase (rxn01226_c0), EC 3.2.2.1
   H2O + Guanosine -> D-Ribose + Guanine  (cytosol)
   Genes: QQQ99075_1
   KEGG R01677; MetaNetX MNXR100392

19. Thymidylate 5'-phosphohydrolase (rxn01145_c0), EC 3.1.3.5
   H2O + dTMP -> Phosphate + Thymidine  (cytosol)
   Genes: QQR00156_1
   KEGG R01569; MetaNetX MNXR102035

20. 2'-Deoxycytidine 5'-monophosphate phosphohydrolase (rxn01218_c0), EC 3.1.3.5
   H2O + dCMP -> Phosphate + Deoxycytidine  (cytosol)
   Genes: QQR00156_1
   KEGG R01664; MetaNetX MNXR102033

21. 2'-Deoxyguanosine 5'-monophosphate phosphohydrolase (rxn01445_c0), EC 3.1.3.5
   H2O + dGMP -> Phosphate + Deoxyguanosine  (cytosol)
   Genes: QQR00156_1
   KEGG R01968; MetaNetX MNXR102038

22. 2'-Deoxyadenosine 5'-monophosphate phosphohydrolase (rxn01507_c0), EC 3.1.3.5
   H2O + dAMP -> Phosphate + Deoxyadenosine  (cytosol)
   Genes: QQR00156_1
   KEGG R02088; MetaNetX MNXR102036

23. 2'-Deoxyuridine 5'-monophosphate phosphohydrolase (rxn01521_c0), EC 3.1.3.5
   H2O + dUMP -> Phosphate + Deoxyuridine  (cytosol)
   Genes: QQR00156_1
   KEGG R02102; MetaNetX MNXR102028

24. Nicotinamide ribonucleotide phosphohydrolase (rxn01670_c0), EC 3.1.3.5
   H2O + Nicotinamide ribonucleotide -> Phosphate + N-Ribosylnicotinamide  (cytosol)
   Genes: QQR00156_1
   KEGG R02323; MetaNetX MNXR101970

25. N-Ribosylnicotinamide ribohydrolase (rxn00942_c0), EC 3.2.2.1
   H2O + N-Ribosylnicotinamide -> H+ + D-Ribose + Nicotinamide  (cytosol)
   Genes: QQQ99075_1
   KEGG R01273; MetaNetX MNXR106899

26. N-ribosylnicotinamide ribohydrolase (rxn15165_c0), EC 3.2.2.1
   H2O + N-Ribosylnicotinamide -> H+ + Nicotinamide + beta-D-Ribofuranose  (cytosol)
   Genes: QQQ99075_1

27. Xanthosine 5'-phosphate phosphohydrolase (rxn01961_c0), EC 3.1.3.5
   H2O + XMP -> Phosphate + Xanthosine  (cytosol)
   Genes: QQR00156_1
   KEGG R02719; MetaNetX MNXR102029

28. Nicotinate D-ribonucleotide phosphohydrolase (rxn02400_c0), EC 3.1.3.5
   H2O + Nicotinate ribonucleotide -> Phosphate + Nicotinate D-ribonucleoside  (cytosol)
   Genes: QQR00156_1
   KEGG R03346; MetaNetX MNXR102027

29. 5'-ribonucleotide phosphohydrolase (rxn05050_c0), EC 3.1.3.5
   H2O + 5'-Ribonucleotide -> Phosphate + H+ + Ribonucleoside  (cytosol)
   Genes: QQR00156_1
   KEGG R07297; MetaNetX MNXR110972

30. 5'-nucleotidase (dIMP) (rxn09010_c0), EC 3.1.3.5
   H2O + dIMP -> Phosphate + Deoxyinosine  (cytosol)
   Genes: QQR00156_1